Starch and sucrose metabolism in Aspergillus oryzae
Subsystem of pAo_draft (panAsp-GEM), a genome-scale metabolic model of Aspergillus oryzae. It holds 12 reactions and 7 genes.

reaction | equation | compartment | EC | gene rule | PMID
OtherAsp_R03527: D-Glucoside glucohydrolase | H2O + beta-D-Glucoside <-> D-glucose + ROH | cytoplasm | 3.2.1.21 | cluster_1084 or cluster_4708 | -
OtherAsp_R00306: cellobiose glucohydrolase | cellobiose + H2O <-> 2 D-glucose | cytoplasm | 3.2.1.21, 3.2.1.74 | cluster_1084 or cluster_4708 | -
OtherAsp_R00801: sucrose glucohydrolase | H2O + sucrose <-> D-glucose + D-fructose | cytoplasm | 3.2.1.10, 3.2.1.20, 3.2.1.26, 3.2.1.48 | cluster_16980 or cluster_7725 | -
OtherAsp_R01718_EXP_3: Isomaltose 6-alpha-D-glucanohydrolase | H2O + Isomaltose <-> D-glucose + alpha-D-glucose | cytoplasm | 3.2.1.10 | cluster_16980 | -
OtherAsp_R00806: UDP-glucose:D-fructose 2-alpha-D-glucosyltransferase | D-fructose + UDP-glucose <-> UDP + sucrose | cytoplasm | 2.4.1.13 | cluster_3609 | -
OtherAsp_R03921: Sucrose 6-phosphate fructohydrolase | H2O + Sucrose 6-phosphate -> D-fructose + D-Glucose 6-phosphate | cytoplasm | 3.2.1.26 | cluster_7725 | -
OtherAsp_R02887: 1,4-beta-D-Glucan glucohydrolase | Cellodextrin + (n-2) C00001 <-> cellobiose + (n-2) C00031 | cytoplasm | 3.2.1.21, 3.2.1.74 | cluster_1084 or cluster_4708 | -
OtherAsp_R00801_EXP_1_Extracellular_Extracellular: sucrose glucohydrolase | H2O + sucrose <-> D-glucose + D-fructose | extracellular | 3.2.1.10, 3.2.1.20, 3.2.1.26, 3.2.1.48 | cluster_1841 | -
OtherAsp_R01718_EXP_1_Extracellular_Extracellular: Isomaltose 6-alpha-D-glucanohydrolase | H2O + Isomaltose <-> D-glucose + alpha-D-glucose | extracellular | 3.2.1.10 | cluster_1841 | -
OtherAsp_R00837_Peroxisome_Peroxisome: alpha,alpha-Trehalose-6-phosphate phosphoglucohydrolase | H2O + alpha,alpha'-trehalose 6-phosphate <-> D-glucose + D-Glucose 6-phosphate | peroxisome | 3.2.1.93, 3.2.1.122 | cluster_6953 | -
OtherAsp_R00801_EXP_2_Peroxisome_Peroxisome: sucrose glucohydrolase | H2O + sucrose <-> D-glucose + D-fructose | peroxisome | 3.2.1.10, 3.2.1.20, 3.2.1.26, 3.2.1.48 | cluster_6953 | -
OtherAsp_R01718_EXP_2_Peroxisome_Peroxisome: Isomaltose 6-alpha-D-glucanohydrolase | H2O + Isomaltose <-> D-glucose + alpha-D-glucose | peroxisome | 3.2.1.10 | cluster_6953 | -

Genes: cluster_1084, cluster_4708, cluster_3609, cluster_7725, cluster_16980, cluster_1841, cluster_6953